(R)-mevalonate biosynthesis in Drosophila virilis

Class: Metabolic intermediate biosynthesis. Proteins placed by automatic annotation (unreviewed entries).

Sub-pathway: (R)-mevalonate from acetyl-CoA
Step 2 of 3: hydroxymethylglutaryl-CoA synthase (EC 2.3.3.10). Genes: Dvir\GJ15089 (Dvir_GJ15089, B4MFP6)
  acetoacetyl-CoA + acetyl-CoA + H2O = (3S)-3-hydroxy-3-methylglutaryl-CoA + CoA + H(+) [RHEA:10188]
Step 3 of 3: hydroxymethylglutaryl-CoA reductase (NADPH) (EC 1.1.1.34). Genes: Dvir\GJ22582 (Dvir_GJ22582, B4M0G1)
  (R)-mevalonate + 2 NADP(+) + CoA = (3S)-3-hydroxy-3-methylglutaryl-CoA + 2 NADPH + 2 H(+) [RHEA:15989]
